Glycerol degradation via glycerol kinase pathway in Oceanobacillus arenosus

Class: Polyol metabolism. Proteins placed by automatic annotation (unreviewed entries).

Sub-pathway: sn-glycerol 3-phosphate from glycerol
Step 1 of 1: glycerol kinase (EC 2.7.1.30). Genes: glpK (CWR48_16005, A0A3D8PMT3)
  glycerol + ATP = sn-glycerol 3-phosphate + ADP + H(+) [RHEA:21644]

Sub-pathway: glycerone phosphate from sn-glycerol 3-phosphate (anaerobic route)
Step 1 of 1: glycerol-3-phosphate dehydrogenase (EC 1.1.5.3). Genes: CWR48_16025 (A0A3D8PLL4)
  a quinone + sn-glycerol 3-phosphate = dihydroxyacetone phosphate + a quinol [RHEA:18977]
